Organism: Mus musculus (translated from human by orthology)
Evidence: text mining, prediction, high-throughput screens or automatic expansion of pathway diagrams; not curated as such by hand

Text-mined or predicted regulation:
Transcription factors without a cited paper, each regulates transcription of [this gene product]: Cebpa, Ctcf, Fos [PAZAR, DoRothEA confidence D]; Ets1 [RegNetwork, TRED, DoRothEA confidence D]; Maff, Mafk [ENCODE-proximal]; Mitf [HOCOMOCO, JASPAR, PAZAR, DoRothEA confidence C]; Znf318 [ReMap, DoRothEA confidence D]

Target: Tcn2
Identifier: O88968
Protein name: Transcobalamin-2